A KEGG organism pathway
Organism: Rhodanobacter denitrificans (Prokaryotes > Bacteria > other Gammaproteobacteria > Rhodanobacter)
Projected from a reference pathway through KEGG orthologs, so not all of it need apply to this organism.

[Interactions and regulation (reference wiring, genes placed by orthology)]
  R2APBS1_3143 [ptsI] activates R2APBS1_3142 [ptsH] by phosphorylation.
  R2APBS1_3142 [ptsH] activates R2APBS1_3141 [manXa] by phosphorylation.
  R2APBS1_3141 [manXa] is linked to D-Mannose 6-phosphate (relation type not given).
  D-Mannose is linked to R2APBS1_3141 [manXa] (relation type not given).

[Genes]
  R2APBS1_3143: phosphoenolpyruvate--protein phosphotransferase [K08483; EC 2.7.3.9]
  R2APBS1_3142: phosphotransferase system HPr (HPr) family protein [K02784]
  R2APBS1_3141: phosphotransferase system, mannose/fructose-specific component IIA [K02793; EC 2.7.1.191]

Name of this pathway: Phosphotransferase system (PTS) - Rhodanobacter denitrificans
KEGG pathway rhd02060
Class: Environmental Information Processing > Membrane transport
